Urea degradation in Cohnella faecalis

Class: Nitrogen metabolism. Proteins placed by automatic annotation (unreviewed entries).

Sub-pathway: CO(2) and NH(3) from urea (urease route)
Step 1 of 1: urease (EC 3.5.1.5). Genes: ureA (D3H35_21180, A0A398CK56), ureC (D3H35_21190, A0A398CKJ0), ureB (D3H35_21185, A0A398CVP6)
  urea + 2 H2O + H(+) = hydrogencarbonate + 2 NH4(+) [RHEA:20557]
